Chorismate biosynthesis in Xylaria grammica

Class: Metabolic intermediate biosynthesis. Proteins placed by automatic annotation (unreviewed entries).

Sub-pathway: chorismate from D-erythrose 4-phosphate and phosphoenolpyruvate
Step 1 of 7: 3-deoxy-7-phosphoheptulonate synthase (EC 2.5.1.54). Genes: EKO27_g10936 (A0A439CPT0), EKO27_g6282 (A0A439D367)
  D-erythrose 4-phosphate + phosphoenolpyruvate + H2O = 7-phospho-2-dehydro-3-deoxy-D-arabino-heptonate + phosphate [RHEA:14717]
Step 6 of 7: 3-phosphoshikimate 1-carboxyvinyltransferase (EC 2.5.1.19); 3-dehydroquinate synthase (EC 4.2.3.4); 3-dehydroquinate dehydratase (EC 4.2.1.10); shikimate dehydrogenase (NADP(+)) (EC 1.1.1.25); shikimate kinase (EC 2.7.1.71). Genes: EKO27_g11477 (A0A439CNB7)
  3-phosphoshikimate + phosphoenolpyruvate = 5-O-(1-carboxyvinyl)-3-phosphoshikimate + phosphate [RHEA:21256]
  7-phospho-2-dehydro-3-deoxy-D-arabino-heptonate = 3-dehydroquinate + phosphate [RHEA:21968]
  3-dehydroquinate = 3-dehydroshikimate + H2O [RHEA:21096]
  shikimate + NADP(+) = 3-dehydroshikimate + NADPH + H(+) [RHEA:17737]
  shikimate + ATP = 3-phosphoshikimate + ADP + H(+) [RHEA:13121]
Step 7 of 7: chorismate synthase (EC 4.2.3.5). Genes: EKO27_g5729 (A0A439D4P7)
  5-O-(1-carboxyvinyl)-3-phosphoshikimate = chorismate + phosphate [RHEA:21020]
